Protoheme biosynthesis in Bowdeniella nasicola

Class: Porphyrin-containing compound metabolism. Proteins placed by automatic annotation (unreviewed entries).

Member: coproporphyrin ferrochelatase (EC 4.99.1.9). Genes: cpfC (SAMN02910418_01708, A0A1H4BM84), cpfC (BSZ39_03590, A0A1Q5Q4I0)
  Fe-coproporphyrin III + 2 H(+) = coproporphyrin III + Fe(2+) [RHEA:49572]
